Siroheme biosynthesis in Streptomyces echinatus

Class: Porphyrin-containing compound metabolism. Proteins placed by automatic annotation (unreviewed entries).

Sub-pathway: sirohydrochlorin from precorrin-2
Step 1 of 1: precorrin-2 dehydrogenase (EC 1.3.1.76). Genes: FHS34_006104 (A0A7W9PZE8)
  precorrin-2 + NAD(+) = sirohydrochlorin + NADH + 2 H(+) [RHEA:15613]
